Organism: Actinidia chinensis
Source: MapMan bin assignment (PLAZA 5.0)

Component DDR (8):
Actinidia13301, Actinidia13418, Actinidia17617, Actinidia18943, Actinidia19063, Actinidia34973, Actinidia36310, Actinidia37674

Component DDW (2):
Actinidia19951, Actinidia36586

MapMan bin: Chromatin organisation > nucleosome remodeling > ISWI chromatin remodeling complexes > ISWI-CDD complex
Identifier: 12.4.2.4
Parent bin: Chromatin organisation > nucleosome remodeling > ISWI chromatin remodeling complexes
Child terms with annotated genes: Chromatin organisation > nucleosome remodeling > ISWI chromatin remodeling complexes > ISWI-CDD complex > component DDR (8); Chromatin organisation > nucleosome remodeling > ISWI chromatin remodeling complexes > ISWI-CDD complex > component DDW (2)
